Organism: Mycolicibacterium hippocampi. Proteins placed by automatic annotation (unreviewed entries).

Member: tRNA-guanosine(34) preQ1 transglycosylase (EC 2.4.2.29). Genes: tgt (MHIP_04530, A0A7I9ZG24), tgt (HLY00_2302, A0A850PWI1)
  7-aminomethyl-7-carbaguanine + guanosine(34) in tRNA = 7-aminomethyl-7-carbaguanosine(34) in tRNA + guanine [RHEA:24104]

Pathway: tRNA-queuosine biosynthesis (trna modification) in Mycolicibacterium hippocampi.
